Phytohormone action > auxin > conjugation and degradation > indole-3-acetic acid-amido synthetase
Saccharum spontaneum, MapMan bin assignment (PLAZA 5.0)

Identifier: 11.2.3.1
Parent bin: Phytohormone action > auxin > conjugation and degradation

Genes assigned to this bin (18):
- Sspon.01G0012730-1A
- Sspon.03G0005770-3D
- Sspon.03G0005770-1A
- Sspon.07G0004680-2C
- Sspon.01G0040550-1B
- Sspon.07G0017180-1A
- Sspon.07G0017180-1P
- Sspon.07G0028360-2C
- Sspon.01G0012730-2C
- Sspon.05G0020230-1A
- Sspon.01G0040550-2C
- Sspon.03G0005770-2C
- Sspon.03G0005230-1A
- Sspon.07G0004680-1A
- Sspon.03G0005230-2C
- Sspon.01G0040550-1P
- Sspon.07G0004680-3D
- Sspon.07G0017180-2P
